# Lipoic acid metabolism - Puma concolor (puma)
KEGG pathway pcoo00785
Organism: Puma concolor (puma) (Eukaryotes > Animals > Mammals > Carnivora)
Derived from the reference map by orthology, which does not show that the pathway is active here.
Class: Metabolism > Metabolism of cofactors and vitamins

[Pyruvate oxidation, pyruvate => acetyl-CoA (module M00307, complete in this genome)]
Step 1: Pyruvate + Thiamin diphosphate => 2-(alpha-Hydroxyethyl)thiamine diphosphate. Pyruvate + Thiamin diphosphate <=> 2-(alpha-Hydroxyethyl)thiamine diphosphate + CO2 (R00014, EC 1.2.4.1). Catalysed by pyruvate dehydrogenase E1 component subunit alpha: PDHA2 (112858492), PDHA1 (112871680); pyruvate dehydrogenase E1 component subunit beta: PDHB (112852567).
Step 2: 2-(alpha-Hydroxyethyl)thiamine diphosphate + Enzyme N6-(lipoyl)lysine <=> [Dihydrolipoyllysine-residue acetyltransferase] S-acetyldihydrolipoyllysine + Thiamin diphosphate (R03270, EC 1.2.4.1). Catalysed by pyruvate dehydrogenase E1 component subunit alpha: PDHA2, PDHA1; pyruvate dehydrogenase E1 component subunit beta: PDHB.
Step 3: [Dihydrolipoyllysine-residue acetyltransferase] S-acetyldihydrolipoyllysine => Acetyl-CoA + Enzyme N6-(dihydrolipoyl)lysine. Acetyl-CoA + Enzyme N6-(dihydrolipoyl)lysine <=> CoA + [Dihydrolipoyllysine-residue acetyltransferase] S-acetyldihydrolipoyllysine (R02569, EC 2.3.1.12). Catalysed by pyruvate dehydrogenase E2 component (dihydrolipoyllysine-residue acetyltransferase): DLAT (112865533).
- Alternative to steps 1-3: Pyruvate => Acetyl-CoA. Pyruvate + CoA + NAD+ <=> Acetyl-CoA + CO2 + NADH + H+ (R00209, EC 1.2.1.104). Catalysed by pyruvate dehydrogenase E1 component subunit alpha: PDHA2, PDHA1; pyruvate dehydrogenase E1 component subunit beta: PDHB; dihydrolipoyl dehydrogenase: DLD (112867065); pyruvate dehydrogenase E2 component (dihydrolipoyllysine-residue acetyltransferase): DLAT.
Step 4: Enzyme N6-(dihydrolipoyl)lysine <=> Enzyme N6-(lipoyl)lysine. Enzyme N6-(dihydrolipoyl)lysine + NAD+ <=> Enzyme N6-(lipoyl)lysine + NADH + H+ (R07618, EC 1.8.1.4). Catalysed by dihydrolipoyl dehydrogenase: DLD.

[Glycine cleavage system (module M00621, complete in this genome)]
Step 1: Glycine + Lipoylprotein <=> [Protein]-S8-aminomethyldihydrolipoyllysine + CO2 (R03425, EC 1.4.4.2). Catalysed by glycine cleavage system P protein (glycine dehydrogenase): GLDC (112858501).
Step 2: [Protein]-S8-aminomethyldihydrolipoyllysine + Tetrahydrofolate <=> Dihydrolipoylprotein + 5,10-Methylenetetrahydrofolate + Ammonia (R04125, EC 2.1.2.10). Catalysed by glycine cleavage system T protein (aminomethyltransferase): AMT (112852738).
Step 3: Dihydrolipoylprotein <=> Lipoylprotein. Dihydrolipoylprotein + NAD+ <=> Lipoylprotein + NADH + H+ (R03815, EC 1.8.1.4). Catalysed by dihydrolipoyl dehydrogenase: DLD.
Step 4: From the substrate of step 2: Glycine + Tetrahydrofolate => Ammonia + 5,10-Methylenetetrahydrofolate. Glycine + Tetrahydrofolate + NAD+ <=> 5,10-Methylenetetrahydrofolate + Ammonia + CO2 + NADH + H+ (R01221, EC 1.4.1.27). Catalysed by glycine cleavage system P protein (glycine dehydrogenase): GLDC; dihydrolipoyl dehydrogenase: DLD; glycine cleavage system T protein (aminomethyltransferase): AMT; glycine cleavage system H protein: GCSH (112857331), 112871077.

[Lipoic acid biosynthesis, animals and bacteria, octanoyl-ACP => dihydrolipoyl-H => dihydrolipoyl-E2 (module M00883, complete in this genome)]
Step 1: Octanoyl-[acp] => [Glycine cleavage system H]-N6-octanoyl-L-lysine. Octanoyl-[acp] + Glycine cleavage system H <=> [Glycine cleavage system H]-N6-octanoyl-L-lysine + Acyl-carrier protein (R12428, EC 2.3.1.181). Catalysed by lipoyl(octanoyl) transferase 2: LIPT2 (112866058).
Step 2: [Glycine cleavage system H]-N6-octanoyl-L-lysine => Dihydrolipoylprotein. [Glycine cleavage system H]-N6-octanoyl-L-lysine + [Fe-S] cluster scaffold protein carrying a [4Fe-4S]2+ cluster + 2 S-Adenosyl-L-methionine + 2 Reduced [2Fe-2S] ferredoxin + 8 H+ <=> Dihydrolipoylprotein + [Fe-S] cluster scaffold protein + 2 Hydrogen sulfide + 4 Fe2+ + 2 L-Methionine + 2 5'-Deoxyadenosine + 2 Oxidized [2Fe-2S] ferredoxin (R12424, EC 2.8.1.8). Catalysed by lipoyl synthase: LIAS (112858353).
Step 3: Dihydrolipoylprotein => Enzyme N6-(dihydrolipoyl)lysine. Dihydrolipoylprotein + Lipoyl-carrier protein E2 <=> Glycine cleavage system H + Enzyme N6-(dihydrolipoyl)lysine (R12432, EC 2.3.1.204). Catalysed by lipoyltransferase 1: LIPT1 (112869370).

[Lipoic acid biosynthesis, plants and bacteria, octanoyl-ACP => dihydrolipoyl-E2/H (module M00881, partly present)]
Step 1: Octanoyl-[acp] => [Lipoyl-carrier protein E2]-N6-octanoyl-L-lysine. Octanoyl-[acp] + Lipoyl-carrier protein E2 <=> [Lipoyl-carrier protein E2]-N6-octanoyl-L-lysine + Acyl-carrier protein (R12427, EC 2.3.1.181). Catalysed by lipoyltransferase 1: LIPT1.
Step 2: [Lipoyl-carrier protein E2]-N6-octanoyl-L-lysine => Enzyme N6-(dihydrolipoyl)lysine. [Lipoyl-carrier protein E2]-N6-octanoyl-L-lysine + [Fe-S] cluster scaffold protein carrying a [4Fe-4S]2+ cluster + 2 S-Adenosyl-L-methionine + 2 Reduced [2Fe-2S] ferredoxin + 8 H+ <=> Enzyme N6-(dihydrolipoyl)lysine + [Fe-S] cluster scaffold protein + 2 Hydrogen sulfide + 4 Fe2+ + 2 L-Methionine + 2 5'-Deoxyadenosine + 2 Oxidized [2Fe-2S] ferredoxin (R12423, EC 2.8.1.8). Catalysed by lipoyl synthase: LIAS.
Step 3: From the substrate of step 1: Octanoyl-[acp] => [Glycine cleavage system H]-N6-octanoyl-L-lysine. Reaction R12428 (LIPT2), as in step 1 of module M00883.
Step 4: [Glycine cleavage system H]-N6-octanoyl-L-lysine => Dihydrolipoylprotein. Reaction R12424 (LIAS), as in step 2 of module M00883.

[Further reactions]
- Links Enzyme N6-(dihydrolipoyl)lysine + 2-Methylpropanoyl-CoA and [Dihydrolipoyllysine-residue (2-methylpropanoyl)transferase] S-(2-methylpropanoyl)dihydrolipoyllysine. 2-Methylpropanoyl-CoA + Enzyme N6-(dihydrolipoyl)lysine <=> CoA + [Dihydrolipoyllysine-residue (2-methylpropanoyl)transferase] S-(2-methylpropanoyl)dihydrolipoyllysine (R02662, EC 2.3.1.168). Catalysed by 2-oxoisovalerate dehydrogenase E2 component (dihydrolipoyl transacylase): DBT (112871878).
- Links Enzyme N6-(dihydrolipoyl)lysine + (S)-2-Methylbutanoyl-CoA and [Dihydrolipoyllysine-residue (2-methylpropanoyl)transferase] S-(2-methylbutanoyl)dihydrolipoyllysine. (S)-2-Methylbutanoyl-CoA + Enzyme N6-(dihydrolipoyl)lysine <=> CoA + [Dihydrolipoyllysine-residue (2-methylpropanoyl)transferase] S-(2-methylbutanoyl)dihydrolipoyllysine (R03174, EC 2.3.1.168). Catalysed by 2-oxoisovalerate dehydrogenase E2 component (dihydrolipoyl transacylase): DBT.
- Links Enzyme N6-(dihydrolipoyl)lysine + 3-Methylbutanoyl-CoA and [Dihydrolipoyllysine-residue (2-methylpropanoyl)transferase] S-(3-methylbutanoyl)dihydrolipoyllysine. 3-Methylbutanoyl-CoA + Enzyme N6-(dihydrolipoyl)lysine <=> CoA + [Dihydrolipoyllysine-residue (2-methylpropanoyl)transferase] S-(3-methylbutanoyl)dihydrolipoyllysine (R04097, EC 2.3.1.168). Catalysed by 2-oxoisovalerate dehydrogenase E2 component (dihydrolipoyl transacylase): DBT.
- 2-Oxoglutarate + Thiamin diphosphate => 3-Carboxy-1-hydroxypropyl-ThPP. 2-Oxoglutarate + Thiamin diphosphate <=> 3-Carboxy-1-hydroxypropyl-ThPP + CO2 (R00621, EC 1.2.4.2). Catalysed by 2-oxoglutarate dehydrogenase E1 component: OGDHL (112854438), OGDH (112859873).
- 3-Carboxy-1-hydroxypropyl-ThPP + Enzyme N6-(lipoyl)lysine <=> [Dihydrolipoyllysine-residue succinyltransferase] S-succinyldihydrolipoyllysine + Thiamin diphosphate (R03316, EC 1.2.4.2). Catalysed by 2-oxoglutarate dehydrogenase E1 component: OGDHL, OGDH.
- Links Thiamin diphosphate + 3-Methyl-2-oxobutanoic acid and 2-Methyl-1-hydroxypropyl-ThPP. 3-Methyl-2-oxobutanoic acid + Thiamin diphosphate <=> 2-Methyl-1-hydroxypropyl-ThPP + CO2 (R07599, EC 1.2.4.4). Catalysed by 2-oxoisovalerate dehydrogenase E1 component subunit alpha: BCKDHA (112850695); 2-oxoisovalerate dehydrogenase E1 component subunit beta: BCKDHB (112862067).
- Links 2-Methyl-1-hydroxypropyl-ThPP + Enzyme N6-(lipoyl)lysine and Thiamin diphosphate + [Dihydrolipoyllysine-residue (2-methylpropanoyl)transferase] S-(2-methylpropanoyl)dihydrolipoyllysine. 2-Methyl-1-hydroxypropyl-ThPP + Enzyme N6-(lipoyl)lysine <=> [Dihydrolipoyllysine-residue (2-methylpropanoyl)transferase] S-(2-methylpropanoyl)dihydrolipoyllysine + Thiamin diphosphate (R07600, EC 1.2.4.4). Catalysed by 2-oxoisovalerate dehydrogenase E1 component subunit alpha: BCKDHA; 2-oxoisovalerate dehydrogenase E1 component subunit beta: BCKDHB.
- Links Thiamin diphosphate + 4-Methyl-2-oxopentanoate and 3-Methyl-1-hydroxybutyl-ThPP. 4-Methyl-2-oxopentanoate + Thiamin diphosphate <=> 3-Methyl-1-hydroxybutyl-ThPP + CO2 (R07601, EC 1.2.4.4). Catalysed by 2-oxoisovalerate dehydrogenase E1 component subunit alpha: BCKDHA; 2-oxoisovalerate dehydrogenase E1 component subunit beta: BCKDHB.
- Links 3-Methyl-1-hydroxybutyl-ThPP + Enzyme N6-(lipoyl)lysine and Thiamin diphosphate + [Dihydrolipoyllysine-residue (2-methylpropanoyl)transferase] S-(3-methylbutanoyl)dihydrolipoyllysine. 3-Methyl-1-hydroxybutyl-ThPP + Enzyme N6-(lipoyl)lysine <=> [Dihydrolipoyllysine-residue (2-methylpropanoyl)transferase] S-(3-methylbutanoyl)dihydrolipoyllysine + Thiamin diphosphate (R07602, EC 1.2.4.4). Catalysed by 2-oxoisovalerate dehydrogenase E1 component subunit alpha: BCKDHA; 2-oxoisovalerate dehydrogenase E1 component subunit beta: BCKDHB.
- Links Thiamin diphosphate + (S)-3-Methyl-2-oxopentanoic acid and 2-Methyl-1-hydroxybutyl-ThPP. (S)-3-Methyl-2-oxopentanoic acid + Thiamin diphosphate <=> 2-Methyl-1-hydroxybutyl-ThPP + CO2 (R07603, EC 1.2.4.4). Catalysed by 2-oxoisovalerate dehydrogenase E1 component subunit alpha: BCKDHA; 2-oxoisovalerate dehydrogenase E1 component subunit beta: BCKDHB.
- Links 2-Methyl-1-hydroxybutyl-ThPP + Enzyme N6-(lipoyl)lysine and Thiamin diphosphate + [Dihydrolipoyllysine-residue (2-methylpropanoyl)transferase] S-(2-methylbutanoyl)dihydrolipoyllysine. 2-Methyl-1-hydroxybutyl-ThPP + Enzyme N6-(lipoyl)lysine <=> [Dihydrolipoyllysine-residue (2-methylpropanoyl)transferase] S-(2-methylbutanoyl)dihydrolipoyllysine + Thiamin diphosphate (R07604, EC 1.2.4.4). Catalysed by 2-oxoisovalerate dehydrogenase E1 component subunit alpha: BCKDHA; 2-oxoisovalerate dehydrogenase E1 component subunit beta: BCKDHB.
- Thiamin diphosphate + 2-Oxoadipate => 4-Carboxy-1-hydroxybutyryl-ThPP. 2-Oxoadipate + Thiamin diphosphate <=> 4-Carboxy-1-hydroxybutyryl-ThPP + CO2 (R13166, EC 1.2.4.-). Catalysed by 2-oxoadipate dehydrogenase E1 component: DHTKD1 (112867990).
- 4-Carboxy-1-hydroxybutyryl-ThPP + Enzyme N6-(lipoyl)lysine <=> [Dihydrolipoyllysine-residue succinyltransferase] S-glutaryldihydrolipoyllysine + Thiamin diphosphate (R13167, EC 1.2.4.-). Catalysed by 2-oxoadipate dehydrogenase E1 component: DHTKD1.
- [Dihydrolipoyllysine-residue succinyltransferase] S-glutaryldihydrolipoyllysine => Enzyme N6-(dihydrolipoyl)lysine + Glutaryl-CoA. Glutaryl-CoA + Enzyme N6-(dihydrolipoyl)lysine <=> CoA + [Dihydrolipoyllysine-residue succinyltransferase] S-glutaryldihydrolipoyllysine (R02571, EC 2.3.1.61). Catalysed by 2-oxoglutarate dehydrogenase E2 component (dihydrolipoamide succinyltransferase): DLST (112856096).
- [Dihydrolipoyllysine-residue succinyltransferase] S-succinyldihydrolipoyllysine => Succinyl-CoA + Enzyme N6-(dihydrolipoyl)lysine. Succinyl-CoA + Enzyme N6-(dihydrolipoyl)lysine <=> CoA + [Dihydrolipoyllysine-residue succinyltransferase] S-succinyldihydrolipoyllysine (R02570, EC 2.3.1.61). Catalysed by 2-oxoglutarate dehydrogenase E2 component (dihydrolipoamide succinyltransferase): DLST.
- (R)-Lipoate => Lipoyl-AMP. ATP + (R)-Lipoate <=> Diphosphate + Lipoyl-AMP (R07770, EC 6.3.1.20). Catalysed by medium-chain acyl-CoA ligase / lipoate-activating enzyme: 112853230.
- Lipoyl-AMP => Enzyme N6-(lipoyl)lysine. Lipoyl-AMP + Lipoyl-carrier protein E2 <=> Enzyme N6-(lipoyl)lysine + AMP (R12450). Catalysed by lipoyltransferase 1: LIPT1.

[Modules complete in this genome]
- Glycine cleavage system (M00621)
- Pyruvate oxidation, pyruvate => acetyl-CoA (M00307)
- Lipoic acid biosynthesis, eukaryotes, octanoyl-ACP => dihydrolipoyl-H (M00882)
- Lipoic acid biosynthesis, animals and bacteria, octanoyl-ACP => dihydrolipoyl-H => dihydrolipoyl-E2 (M00883)
